Organism: Mycobacteroides chelonae. Proteins placed by automatic annotation (unreviewed entries).

Sub-pathway: adenosylcobalamin from cob(II)yrinate a,c-diamide
Step 2 of 7: corrinoid adenosyltransferase (EC 2.5.1.17). Genes: BKG84_04510 (A0A1S1KDW3)
  2 cob(II)yrinate a,c diamide + reduced [electron-transfer flavoprotein] + 2 ATP = 2 adenosylcob(III)yrinate a,c-diamide + 2 triphosphate + oxidized [electron-transfer flavoprotein] + 3 H(+) [RHEA:11528]
  2 cob(II)alamin + reduced [electron-transfer flavoprotein] + 2 ATP = 2 adenosylcob(III)alamin + 2 triphosphate + oxidized [electron-transfer flavoprotein] + 3 H(+) [RHEA:28671]
Step 5 of 7: adenosylcobinamide-phosphate guanylyltransferase (EC 2.7.7.62); adenosylcobinamide kinase (EC 2.7.1.156). Genes: BKG84_02135 (A0A1S1M3E1)
  adenosylcob(III)inamide phosphate + GTP + H(+) = adenosylcob(III)inamide-GDP + diphosphate [RHEA:22712]
  adenosylcob(III)inamide + GTP = adenosylcob(III)inamide phosphate + GDP + H(+) [RHEA:15765]
  adenosylcob(III)inamide + ATP = adenosylcob(III)inamide phosphate + ADP + H(+) [RHEA:15769]
Step 7 of 7: adenosylcobinamide-GDP ribazoletransferase (EC 2.7.8.26). Genes: cobS (BKG84_02145, A0A1S1LU53)
  alpha-ribazole 5'-phosphate + adenosylcob(III)inamide-GDP = adenosylcob(III)alamin 5'-phosphate + GMP + H(+) [RHEA:23560]
  alpha-ribazole + adenosylcob(III)inamide-GDP = adenosylcob(III)alamin + GMP + H(+) [RHEA:16049]

Not placed at a step:
Other members. Genes: BKG84_00940 (A0A1S1LWM3), BKG84_00945 (A0A1S1LWP1), cobQ (BKG84_23065, A0A1S1LYQ4), BKG84_00930 (A0A1S1M189), BKG84_00950 (A0A1S1M1I8), cobD (BKG84_02405, A0A1S1M1Y5), BKG84_00935 (A0A1S1M3T1)

Pathway: adenosylcobalamin biosynthesis (cofactor biosynthesis) in Mycobacteroides chelonae.
